7,8-dihydroneopterin triphosphate biosynthesis in Streptomyces cacaoi

Class: Cofactor biosynthesis. Proteins placed by automatic annotation (unreviewed entries).

Sub-pathway: 7,8-dihydroneopterin triphosphate from GTP
Step 1 of 1: GTP cyclohydrolase I (EC 3.5.4.16). Genes: folE (SCA03_41060, A0A4Y3R1H3)
  GTP + H2O = 7,8-dihydroneopterin 3'-triphosphate + formate + H(+) [RHEA:17473]
